Pentose phosphate pathway in Candidatus Finniella inopinata

Class: Carbohydrate degradation. Proteins placed by automatic annotation (unreviewed entries).

Sub-pathway: D-glyceraldehyde 3-phosphate and beta-D-fructose 6-phosphate from D-ribose 5-phosphate and D-xylulose 5-phosphate (non-oxidative stage)
Step 2 of 3: transaldolase (EC 2.2.1.2). Genes: fsa (EQU50_04895, A0A4Q7DJE6)
  D-sedoheptulose 7-phosphate + D-glyceraldehyde 3-phosphate = D-erythrose 4-phosphate + beta-D-fructose 6-phosphate [RHEA:17053]
